A KEGG organism pathway
Organism: Nelumbo nucifera (sacred lotus) (Eukaryotes > Plants > Eudicots > Lotus family)
The steps and any description are KEGG's general ones. This genome's genes are matched to them by orthology.

[Reaction sequence 1]
1) L-Glutamate => L-Glutamyl-tRNA(Glu). tRNA(Glu) + L-Glutamate + ATP <=> L-Glutamyl-tRNA(Glu) + Diphosphate + AMP (R05578, EC 6.1.1.17). Catalysed by glutamyl-tRNA synthetase: 104596688, ERS (104606861).
2) L-Glutamyl-tRNA(Glu) => (S)-4-Amino-5-oxopentanoate. L-Glutamyl-tRNA(Glu) + NADPH + H+ <=> (S)-4-Amino-5-oxopentanoate + tRNA(Glu) + NADP+ (R04109, EC 1.2.1.70). Catalysed by glutamyl-tRNA reductase: 104595576, 104610544.
3) (S)-4-Amino-5-oxopentanoate => 5-Aminolevulinate. 5-Aminolevulinate <=> (S)-4-Amino-5-oxopentanoate (R02272, EC 5.4.3.8). Catalysed by glutamate-1-semialdehyde 2,1-aminomutase: 104591788.
4) 5-Aminolevulinate => Porphobilinogen. 2 5-Aminolevulinate <=> Porphobilinogen + 2 H2O (R00036, EC 4.2.1.24). Catalysed by porphobilinogen synthase: HEMB1 (104597834).
5) Porphobilinogen => Hydroxymethylbilane. 4 Porphobilinogen + H2O <=> Hydroxymethylbilane + 4 Ammonia (R00084, EC 2.5.1.61). Catalysed by hydroxymethylbilane synthase: HEMC (104610973).
6) Hydroxymethylbilane => Uroporphyrinogen III. Hydroxymethylbilane <=> Uroporphyrinogen III + H2O (R03165, EC 4.2.1.75). Catalysed by uroporphyrinogen-III synthase: HEMD (104605667).
7) Uroporphyrinogen III => Coproporphyrinogen III. Uroporphyrinogen III <=> Coproporphyrinogen III + 4 CO2 (R03197, EC 4.1.1.37). Catalysed by uroporphyrinogen decarboxylase: HEME1 (104592094), HEME2 (104594534).
8) Coproporphyrinogen III => Protoporphyrinogen IX. Coproporphyrinogen III + Oxygen <=> Protoporphyrinogen IX + 2 CO2 + 2 H2O (R03220, EC 1.3.3.3). Catalysed by coproporphyrinogen III oxidase: 104599771.
9) Protoporphyrinogen IX => Protoporphyrin. Protoporphyrinogen IX + 3 Oxygen <=> Protoporphyrin + 3 Hydrogen peroxide (R03222, EC 1.3.3.4). Catalysed by protoporphyrinogen/coproporphyrinogen III oxidase: 104585578, HEMG2 (104592929).
10) Protoporphyrin => Heme. Protoporphyrin + Fe2+ <=> Heme + 2 H+ (R00310, EC 4.98.1.1). Catalysed by protoporphyrin/coproporphyrin ferrochelatase: FC2 (104599663), 104600654, FC1 (104600774).

[Reaction sequence 2 (genes listed for only part of it)]
1) L-Glutamyl-tRNA(Glu) => (S)-4-Amino-5-oxopentanoate. Reaction R04109 (104595576, 104610544), as in step 2 of reaction sequence 1.
2) (S)-4-Amino-5-oxopentanoate => 5-Aminolevulinate. Reaction R02272 (104591788), as in step 3 of reaction sequence 1.
3) 5-Aminolevulinate => Porphobilinogen. Reaction R00036 (HEMB1), as in step 4 of reaction sequence 1.
4) Porphobilinogen => Hydroxymethylbilane. Reaction R00084 (HEMC), as in step 5 of reaction sequence 1.
5) Hydroxymethylbilane => Uroporphyrinogen III. Reaction R03165 (HEMD), as in step 6 of reaction sequence 1.
6) Uroporphyrinogen III => Coproporphyrinogen III. Reaction R03197 (HEME1, HEME2), as in step 7 of reaction sequence 1.
7) Coproporphyrinogen III => Coproporphyrin III. Coproporphyrinogen III + 3 Oxygen <=> Coproporphyrin III + 3 Hydrogen peroxide (R04178, EC 1.3.3.15). Catalysed by protoporphyrinogen/coproporphyrinogen III oxidase: 104585578, HEMG2.
8) Coproporphyrin III => Fe-coproporphyrin III. Fe-coproporphyrin III + 2 H+ <=> Coproporphyrin III + Fe2+ (R11329, EC 4.99.1.9). Catalysed by protoporphyrin/coproporphyrin ferrochelatase: FC2, 104600654, FC1.
9) Fe-coproporphyrin III => Heme. Reaction R11522. No gene is listed for this step.

[Reaction sequence 3 (genes listed for only part of it)]
1) L-Glutamyl-tRNA(Glu) => (S)-4-Amino-5-oxopentanoate. Reaction R04109 (104595576, 104610544), as in step 2 of reaction sequence 1.
2) (S)-4-Amino-5-oxopentanoate => 5-Aminolevulinate. Reaction R02272 (104591788), as in step 3 of reaction sequence 1.
3) 5-Aminolevulinate => Porphobilinogen. Reaction R00036 (HEMB1), as in step 4 of reaction sequence 1.
4) Porphobilinogen => Hydroxymethylbilane. Reaction R00084 (HEMC), as in step 5 of reaction sequence 1.
5) Hydroxymethylbilane => Uroporphyrinogen III. Reaction R03165 (HEMD), as in step 6 of reaction sequence 1.
6) Uroporphyrinogen III => Precorrin 2. 2 S-Adenosyl-L-methionine + Uroporphyrinogen III <=> 2 S-Adenosyl-L-homocysteine + Precorrin 2 (R03194, EC 2.1.1.107). Catalysed by uroporphyrin-III C-methyltransferase: UPM1 (104597524).
7) Precorrin 2 => Sirohydrochlorin. Reaction R03947. No gene is listed for this step.
8) Sirohydrochlorin => Siroheme. Siroheme + 2 H+ <=> Fe2+ + Sirohydrochlorin (R02864, EC 4.99.1.4). Catalysed by sirohydrochlorin ferrochelatase: SIRB (104593131).

[Further reactions]
  Uroporphyrinogen I => Coproporphyrinogen I. Uroporphyrinogen I <=> Coproporphyrinogen I + 4 CO2 (R04972, EC 4.1.1.37). Catalysed by uroporphyrinogen decarboxylase: HEME1, HEME2.
  Protoporphyrin => Magnesium protoporphyrin. ATP + Protoporphyrin + Magnesium cation + H2O <=> ADP + Orthophosphate + Magnesium protoporphyrin + 2 H+ (R03877, EC 6.6.1.1). Catalysed by magnesium chelatase subunit H: 104585878, GUN5 (104589963); magnesium chelatase subunit D: ALB1 (104589578); magnesium chelatase subunit I: 104591883.
  Magnesium protoporphyrin => Magnesium protoporphyrin monomethyl ester. S-Adenosyl-L-methionine + Magnesium protoporphyrin <=> S-Adenosyl-L-homocysteine + Magnesium protoporphyrin monomethyl ester (R04237, EC 2.1.1.11). Catalysed by magnesium-protoporphyrin O-methyltransferase: CHLM (104592756).
  Magnesium protoporphyrin monomethyl ester => 13(1)-Hydroxy-magnesium-protoporphyrin IX 13-monomethyl ester. Magnesium protoporphyrin monomethyl ester + NADPH + H+ + Oxygen <=> 13(1)-Hydroxy-magnesium-protoporphyrin IX 13-monomethyl ester + NADP+ + H2O (R06265, EC 1.14.13.81). Catalysed by magnesium-protoporphyrin IX monomethyl ester (oxidative) cyclase: CRD1 (104593560).
  13(1)-Hydroxy-magnesium-protoporphyrin IX 13-monomethyl ester => 13(1)-Oxo-magnesium-protoporphyrin IX 13-monomethyl ester. 13(1)-Hydroxy-magnesium-protoporphyrin IX 13-monomethyl ester + NADPH + H+ + Oxygen <=> 13(1)-Oxo-magnesium-protoporphyrin IX 13-monomethyl ester + NADP+ + 2 H2O (R06266, EC 1.14.13.81). Catalysed by magnesium-protoporphyrin IX monomethyl ester (oxidative) cyclase: CRD1.
  13(1)-Oxo-magnesium-protoporphyrin IX 13-monomethyl ester => Divinylprotochlorophyllide. 13(1)-Oxo-magnesium-protoporphyrin IX 13-monomethyl ester + NADPH + H+ + Oxygen <=> Divinylprotochlorophyllide + NADP+ + 2 H2O (R06267, EC 1.14.13.81). Catalysed by magnesium-protoporphyrin IX monomethyl ester (oxidative) cyclase: CRD1.
  Protochlorophyllide => Chlorophyllide. Chlorophyllide + NADP+ <=> Protochlorophyllide + NADPH + H+ (R03845, EC 1.3.1.33). Catalysed by protochlorophyllide reductase: 104586453, 104588887.
  Chlorophyllide => Chlorophyll a. Chlorophyllide + Phytyl diphosphate <=> Chlorophyll a + Diphosphate (R06284, EC 2.5.1.62). Catalysed by chlorophyll/bacteriochlorophyll a synthase: 104594932, 104602567.
  Chlorophyll a => Chlorophyllide. Chlorophyll a + H2O <=> Chlorophyllide + Phytol (R05618, EC 3.1.1.14). Catalysed by chlorophyllase: 104596611, 104596676.
  Chlorophyllide => 7(1)-Hydroxychlorophyllide a. Chlorophyllide + Oxygen + NADPH + H+ <=> 7(1)-Hydroxychlorophyllide a + H2O + NADP+ (R08203, EC 1.14.13.122). Catalysed by chlorophyllide a oxygenase: CH1 (104587061), 104587818.
  7(1)-Hydroxychlorophyllide a => Chlorophyllide b. 7(1)-Hydroxychlorophyllide a + Oxygen + NADPH + H+ <=> Chlorophyllide b + 2 H2O + NADP+ (R08204, EC 1.14.13.122). Catalysed by chlorophyllide a oxygenase: CH1, 104587818.
  Chlorophyllide b => 7(1)-Hydroxychlorophyllide a. 7(1)-Hydroxychlorophyllide a + NAD+ <=> Chlorophyllide b + NADH + H+ (R08914, EC 1.1.1.294). Catalysed by chlorophyll(ide) b reductase: 104592199, 104595194, NOL (104604139).
  Chlorophyllide => Pheophorbide a. Chlorophyllide + 2 H+ <=> Pheophorbide a + Magnesium cation (R09033, EC 4.99.1.10). Catalysed by magnesium dechelatase: 104596219, 104599529, 104608345.
  Pheophorbide a => Red chlorophyll catabolite. Pheophorbide a + 2 Reduced ferredoxin + 2 H+ + Oxygen <=> Red chlorophyll catabolite + 2 Oxidized ferredoxin (R08921, EC 1.14.15.17). Catalysed by pheophorbide a oxygenase: 104587323, 104604584.
  Red chlorophyll catabolite => Primary fluorescent chlorophyll catabolite. Primary fluorescent chlorophyll catabolite + 2 Oxidized ferredoxin <=> Red chlorophyll catabolite + 2 Reduced ferredoxin + 2 H+ (R09032, EC 1.3.7.12). Catalysed by red chlorophyll catabolite reductase: ACD2 (104608870).
  Bacteriochlorophyllide b => Geranylgeranyl bacteriochlorophyllide b. Bacteriochlorophyllide b + Geranylgeranyl diphosphate <=> Geranylgeranyl bacteriochlorophyllide b + Diphosphate (R11517, EC 2.5.1.133). Catalysed by chlorophyll/bacteriochlorophyll a synthase: 104594932, 104602567.
  Geranylgeranyl bacteriochlorophyllide b => Bacteriochlorophyll b. Geranylgeranyl bacteriochlorophyllide b + 3 NADPH + 3 H+ <=> Bacteriochlorophyll b + 3 NADP+ (R11518, EC 1.3.1.111). Catalysed by geranylgeranyl diphosphate/geranylgeranyl-bacteriochlorophyllide a reductase: 104602940.
  Bacteriochlorophyllide a => Geranylgeranyl bacteriochlorophyllide a. Geranylgeranyl diphosphate + Bacteriochlorophyllide a <=> Geranylgeranyl bacteriochlorophyllide a + Diphosphate (R11514, EC 2.5.1.133). Catalysed by chlorophyll/bacteriochlorophyll a synthase: 104594932, 104602567.
  Geranylgeranyl bacteriochlorophyllide a => Bacteriochlorophyll a. Bacteriochlorophyll a + 3 NADP+ <=> Geranylgeranyl bacteriochlorophyllide a + 3 NADPH + 3 H+ (R11226, EC 1.3.1.111). Catalysed by geranylgeranyl diphosphate/geranylgeranyl-bacteriochlorophyllide a reductase: 104602940.
  Chlorophyllide b => 7(1)-Hydroxychlorophyllide a. 7(1)-Hydroxychlorophyllide a + NADP+ <=> Chlorophyllide b + NADPH + H+ (R08915, EC 1.1.1.294). Catalysed by chlorophyll(ide) b reductase: 104592199, 104595194, NOL.
  Chlorophyllide b => Chlorophyll b. Chlorophyllide b + Phytyl diphosphate <=> Chlorophyll b + Diphosphate (R09067, EC 2.5.1.62). Catalysed by chlorophyll/bacteriochlorophyll a synthase: 104594932, 104602567.
  Chlorophyll b => Chlorophyllide b. Chlorophyll b + H2O <=> Chlorophyllide b + Phytol (R09068, EC 3.1.1.14). Catalysed by chlorophyllase: 104596611, 104596676.
  Chlorophyll b => 7(1)-Hydroxychlorophyll a. 7(1)-Hydroxychlorophyll a + NAD+ <=> Chlorophyll b + NADH + H+ (R09069, EC 1.1.1.294). Catalysed by chlorophyll(ide) b reductase: 104592199, 104595194, NOL.
  7(1)-Hydroxychlorophyll a => Chlorophyll a. 7(1)-Hydroxychlorophyll a + 2 Reduced ferredoxin + 2 H+ <=> Chlorophyll a + 2 Oxidized ferredoxin + H2O (R09071, EC 1.17.7.2). Catalysed by 7-hydroxymethyl chlorophyll a reductase: HCAR (104587634).
  Chlorophyll a => Pheophytin a. Chlorophyll a + 2 H+ <=> Pheophytin a + Magnesium cation (R08584, EC 4.99.1.10). Catalysed by magnesium dechelatase: 104596219, 104599529, 104608345.
  Chlorophyll b => 7(1)-Hydroxychlorophyll a. 7(1)-Hydroxychlorophyll a + NADP+ <=> Chlorophyll b + NADPH + H+ (R09070, EC 1.1.1.294). Catalysed by chlorophyll(ide) b reductase: 104592199, 104595194, NOL.
  Divinylprotochlorophyllide => Divinyl chlorophyllide a. Divinyl chlorophyllide a + NADP+ <=> Divinylprotochlorophyllide + NADPH + H+ (R06286, EC 1.3.1.33). Catalysed by protochlorophyllide reductase: 104586453, 104588887.
  Divinyl chlorophyllide a => Chlorophyllide. Divinyl chlorophyllide a + NADPH + H+ <=> Chlorophyllide + NADP+ (R06272, EC 1.3.1.75). Catalysed by divinyl chlorophyllide a 8-vinyl-reductase: PCB2 (104585991).
  Divinylprotochlorophyllide => Protochlorophyllide. Divinylprotochlorophyllide + NADPH + H+ <=> Protochlorophyllide + NADP+ (R06896, EC 1.3.1.75). Catalysed by divinyl chlorophyllide a 8-vinyl-reductase: PCB2.
  Fe2+ => Fe3+. Oxygen + 4 Fe2+ + 4 H+ <=> 4 Fe3+ + 2 H2O (R00078, EC 1.16.3.1). Catalysed by ferritin heavy chain: 104597288, FER4 (104602526); frataxin: FH (104594628).
  Biliverdin => (3Z)-Phytochromobilin. (3Z)-Phytochromobilin + 2 Oxidized ferredoxin <=> Biliverdin + 2 Reduced ferredoxin (R03678, EC 1.3.7.4). Catalysed by phytochromobilin:ferredoxin oxidoreductase: HY2 (104612006).
  Heme => Heme O. Heme + H2O + trans,trans-Farnesyl diphosphate <=> Heme O + Diphosphate (R07411, EC 2.5.1.141). Catalysed by heme o synthase: COX10 (104606446).
  Heme O => Heme A. Heme O + H2O + 2 Acceptor <=> Heme A + 2 Reduced acceptor (R07412, EC 1.17.99.9). Catalysed by heme a synthase: COX15 (104608280).
  Heme => Biliverdin + Fe2+. Heme + 6 Reduced ferredoxin + 3 Oxygen + 6 H+ <=> Biliverdin + Fe2+ + CO + 6 Oxidized ferredoxin + 3 H2O (R11579, EC 1.14.15.20). Catalysed by heme oxygenase (biliverdin-producing, ferredoxin): TED4 (104592431).

[Other genes on the map]
  [EC:6.6.1.1]

The pathway described above: Porphyrin metabolism - Nelumbo nucifera (sacred lotus)
KEGG pathway nnu00860
Class: Metabolism > Metabolism of cofactors and vitamins

[Modules complete in this genome]
  Heme biosynthesis, plants and bacteria, glutamate => heme (M00121)
